23S rRNA modification in Candidatus Profftella armatura DC

Genome GCF_000441555.1 (Betaproteobacteria); 3 of 12 orthologous groups present.

- RlmE, 23S rRNA U2552 (ribose-2'-O)-methylase RlmE/FtsJ (COG0293; EC 2.1.1.166): SSDC_RS00525 (WP_041193077.1, 215 aa)
  uridine(2552) in 23S rRNA + S-adenosyl-L-methionine = 2'-O-methyluridine(2552) in 23S rRNA + S-adenosyl-L-homocysteine + H(+)
- RlmN, 23S rRNA A2503 and tRNA A37 adenine C2-methylase RlmN (COG0820; EC 2.1.1.192): SSDC_RS00465 (WP_020915359.1, 356 aa)
  (1) adenosine(2503) in 23S rRNA + 2 reduced [2Fe-2S]-[ferredoxin] + 2 S-adenosyl-L-methionine = 2-methyladenosine(2503) in 23S rRNA + 5'-deoxyadenosine + L-methionine + 2 oxidized [2Fe-2S]-[ferredoxin] + S-adenosyl-L-homocysteine. (2) adenosine(37) in tRNA + 2 reduced [2Fe-2S]-[ferredoxin] + 2 S-adenosyl-L-methionine = 2-methyladenosine(37) in tRNA + 5'-deoxyadenosine + L-methionine + 2 oxidized [2Fe-2S]-[ferredoxin] + S-adenosyl-L-homocysteine
- RluA, 23S rRNA- or tRNA-specific pseudouridine synthase RluA (COG0564; EC 5.4.99.28;EC 5.4.99.29): SSDC_RS01430 (WP_020915538.1, 333 aa), SSDC_RS01505 (WP_020915552.1, 322 aa)
  uridine(32) in tRNA = pseudouridine(32) in tRNA; uridine(746) in 23S rRNA = pseudouridine(746) in 23S rRNA
Not found in this genome: RlmF (COG3129), RlmH (COG1576), RlmJ (COG2961), RlmK (COG1092), RlmL (COG0116), RlmM (COG2933), RlhA (COG0826), MrnC (COG1939), YhaM (COG3481)
